Protein glycosylation in Collichthys lucidus

Class: Protein modification. Proteins placed by automatic annotation (unreviewed entries).

Member: alpha-1,3-mannosyl-glycoprotein 2-beta-N-acetylglucosaminyltransferase (EC 2.4.1.101). Genes: D9C73_016593 (A0A4U5V3R6), D9C73_022855 (A0A4U5VK03), D9C73_022851 (A0A4U5VK79)
  N(4)-(alpha-D-Man-(1->3)-[alpha-D-Man-(1->3)-[alpha-D-Man-(1->6)]-alpha-D-Man-(1->6)]-beta-D-Man-(1->4)-beta-D-GlcNAc-(1->4)-beta-D-GlcNAc)-L-asparaginyl-[protein] (N-glucan mannose isomer 5A1,2) + UDP-N-acetyl-alpha-D-glucosamine = N(4)-{beta-D-GlcNAc-(1->2)-alpha-D-Man-(1->3)-[alpha-D-Man-(1->3)-[alpha-D-Man-(1->6)]-alpha-D-Man-(1->6)]-beta-D-Man-(1->4)-beta-D-GlcNAc-(1->4)-beta-D-GlcNAc}-L-asparaginyl-[protein] + UDP + H(+) [RHEA:11456]
Member: glycoprotein 6-alpha-L-fucosyltransferase (EC 2.4.1.68). Genes: D9C73_009563 (A0A4U5URS0)
  N(4)-{beta-D-GlcNAc-(1->2)-alpha-D-Man-(1->3)-[beta-D-GlcNAc-(1->2)-alpha-D-Man-(1->6)]-beta-D-Man-(1->4)-beta-D-GlcNAc-(1->4)-beta-D-GlcNAc}-L-asparaginyl-[protein] + GDP-beta-L-fucose = an N(4)-{beta-D-GlcNAc-(1->2)-alpha-D-Man-(1->3)-[beta-D-GlcNAc-(1->2)-alpha-D-Man-(1->6)]-beta-D-Man-(1->4)-beta-D-GlcNAc-(1->4)-[alpha-L-Fuc-(1->6)]-beta-D-GlcNAc}-L-asparaginyl-[protein] + GDP + H(+) [RHEA:12985]
Member: UDP-N-acetylglucosamine--dolichyl-phosphate N-acetylglucosaminephosphotransferase (EC 2.7.8.15). Genes: D9C73_018051 (A0A4U5V882)
  a di-trans,poly-cis-dolichyl phosphate + UDP-N-acetyl-alpha-D-glucosamine = an N-acetyl-alpha-D-glucosaminyl-diphospho-di-trans,poly-cis-dolichol + UMP [RHEA:13289]
Member: dolichyldiphosphatase (EC 3.6.1.43). Genes: D9C73_018464 (A0A4U5VAE3), D9C73_018492 (A0A4U5VB36)
  a di-trans,poly-cis-dolichyl diphosphate + H2O = a di-trans,poly-cis-dolichyl phosphate + phosphate + H(+) [RHEA:14385]
Member: xylosylprotein 4-beta-galactosyltransferase (EC 2.4.1.133). Genes: D9C73_006958 (A0A4U5UFK6)
  3-O-(beta-D-xylosyl)-L-seryl-[protein] + UDP-alpha-D-galactose = 3-O-(beta-D-galactosyl-(1->4)-beta-D-xylosyl)-L-seryl-[protein] + UDP + H(+) [RHEA:15297]
Member: N-acetylgalactosaminide beta-1,3-galactosyltransferase (EC 2.4.1.122). Genes: D9C73_004917 (A0A4U5UCC3), D9C73_004933 (A0A4U5UEB1), D9C73_022530 (A0A4U5VLC5), D9C73_011673 (A0A4V6APQ5), D9C73_022507 (A0A4V6ASN2)
  an N-acetyl-alpha-D-galactosaminyl derivative + UDP-alpha-D-galactose = a beta-D-galactosyl-(1->3)-N-acetyl-alpha-D-galactosaminyl derivative + UDP + H(+) [RHEA:15621]
Member: alpha-1,6-mannosyl-glycoprotein 6-beta-N-acetylglucosaminyltransferase (EC 2.4.1.155). Genes: D9C73_000301 (A0A4U5U0H9), D9C73_002917 (A0A4U5U3W2), D9C73_002919 (A0A4U5U3W4), D9C73_002918 (A0A4U5U783), D9C73_024053 (A0A4U5VN45), D9C73_026036 (A0A4U5VWD8)
  N(4)-{beta-D-GlcNAc-(1->2)-[beta-D-GlcNAc-(1->4)]-alpha-D-Man-(1->3)-[beta-D-GlcNAc-(1->2)-alpha-D-Man-(1->6)]-beta-D-Man-(1->4)-beta-D-GlcNAc-(1->4)-beta-D-GlcNAc}-L-asparaginyl-[protein] + UDP-N-acetyl-alpha-D-glucosamine = N(4)-{beta-D-GlcNAc-(1->2)-[beta-D-GlcNAc-(1->4)]-alpha-D-Man-(1->3)-[beta-D-GlcNAc-(1->2)-[beta-D-GlcNAc-(1->6)]-alpha-D-Man-(1->6)]-beta-D-Man-(1->4)-beta-D-GlcNAc-(1->4)-beta-D-GlcNAc}-L-asparaginyl-[protein] + UDP + H(+) [RHEA:16921]
Member: dolichyl-phosphate-mannose--protein mannosyltransferase (EC 2.4.1.109). Genes: D9C73_020612 (A0A4U5VHI7)
  a di-trans,poly-cis-dolichyl beta-D-mannosyl phosphate + L-seryl-[protein] = 3-O-(alpha-D-mannosyl)-L-seryl-[protein] + a di-trans,poly-cis-dolichyl phosphate + H(+) [RHEA:17377]
  a di-trans,poly-cis-dolichyl beta-D-mannosyl phosphate + L-threonyl-[protein] = 3-O-(alpha-D-mannosyl)-L-threonyl-[protein] + a di-trans,poly-cis-dolichyl phosphate + H(+) [RHEA:53396]
Member: N-acetyllactosamine synthase (EC 2.4.1.90). Genes: D9C73_027548 (A0A4U5TV56), D9C73_004435 (A0A4U5U7T1), D9C73_014441 (A0A4U5UW78), D9C73_014440 (A0A4U5UXA5), D9C73_022018 (A0A4U5VHV2)
  N-acetyl-D-glucosamine + UDP-alpha-D-galactose = beta-D-galactosyl-(1->4)-N-acetyl-D-glucosamine + UDP + H(+) [RHEA:17745]
Member: N-acetyllactosamine synthase (EC 2.4.1.90); neolactotriaosylceramide beta-1,4-galactosyltransferase (EC 2.4.1.275); beta-N-acetylglucosaminylglycopeptide beta-1,4-galactosyltransferase (EC 2.4.1.38). Genes: D9C73_011759 (A0A4U5USJ9)
  N-acetyl-D-glucosamine + UDP-alpha-D-galactose = beta-D-galactosyl-(1->4)-N-acetyl-D-glucosamine + UDP + H(+) [RHEA:17745]
  a beta-D-GlcNAc-(1->3)-beta-D-Gal-(1->4)-beta-D-Glc-(1<->1)-Cer(d18:1(4E)) + UDP-alpha-D-galactose = a neolactoside nLc4Cer(d18:1(4E)) + UDP + H(+) [RHEA:31499]
  an N-acetyl-beta-D-glucosaminyl derivative + UDP-alpha-D-galactose = a beta-D-galactosyl-(1->4)-N-acetyl-beta-D-glucosaminyl derivative + UDP + H(+) [RHEA:22932]
  a beta-D-glucosylceramide + UDP-alpha-D-galactose = a beta-D-galactosyl-(1->4)-beta-D-glucosyl-(1<->1)-ceramide + UDP + H(+) [RHEA:62552]
  a neolactoside IV(3)-beta-GlcNAc-nLc4Cer + UDP-alpha-D-galactose = a neolactoside nLc6Cer + UDP + H(+) [RHEA:62548]
Member: N-acetylglucosaminyl-proteoglycan 4-beta-glucuronosyltransferase (EC 2.4.1.225); glucuronosyl-N-acetylglucosaminyl-proteoglycan 4-alpha-N-acetylglucosaminyltransferase (EC 2.4.1.224). Genes: D9C73_015885 (A0A4U5V2H2)
  3-O-{alpha-D-GlcNAc-[(1->4)-beta-D-GlcA-(1->4)-alpha-D-GlcNAc](n)-(1->4)-beta-D-GlcA-(1->3)-beta-D-Gal-(1->3)-beta-D-Gal-(1->4)-beta-D-Xyl}-L-seryl-[protein] + UDP-alpha-D-glucuronate = 3-O-{[(1->4)-beta-D-GlcA-(1->4)-alpha-D-GlcNAc](n+1)-(1->4)-beta-D-GlcA-(1->3)-beta-D-Gal-(1->3)-beta-D-Gal-(1->4)-beta-D-Xyl}-L-seryl-[protein] + UDP + H(+) [RHEA:20908]
  3-O-{[(1->4)-beta-D-GlcA-(1->4)-alpha-D-GlcNAc](n)-(1->4)-beta-D-GlcA-(1->3)-beta-D-Gal-(1->3)-beta-D-Gal-(1->4)-beta-D-Xyl}-L-seryl-[protein] + UDP-N-acetyl-alpha-D-glucosamine = 3-O-{alpha-D-GlcNAc-[(1->4)-beta-D-GlcA-(1->4)-alpha-D-GlcNAc](n)-(1->4)-beta-D-GlcA-(1->3)-beta-D-Gal-(1->3)-beta-D-Gal-(1->4)-beta-D-Xyl}-L-seryl-[protein] + UDP + H(+) [RHEA:16213]
Member: dolichyl-diphosphooligosaccharide--protein glycotransferase (EC 2.4.99.18). Genes: D9C73_015713 (A0A4U5V2E0), D9C73_017899 (A0A4U5V7K4), D9C73_023199 (A0A4U5VKK8), D9C73_017785 (A0A4V6ASK6)
  a di-trans,poly-cis-dolichyl diphosphooligosaccharide + L-asparaginyl-[protein] = N(4)-(oligosaccharide-(1->4)-N-acetyl-beta-D-glucosaminyl-(1->4)-N-acetyl-beta-D-glucosaminyl)-L-asparaginyl-[protein] + a di-trans,poly-cis-dolichyl diphosphate + H(+) [RHEA:22980]
Member: galactosylgalactosylxylosylprotein 3-beta-glucuronosyltransferase (EC 2.4.1.135). Genes: D9C73_015403 (A0A4U5V1M4), D9C73_017896 (A0A4U5V7A9), D9C73_017788 (A0A4U5VA73), D9C73_020130 (A0A4U5VAY4), D9C73_027324 (A0A4U5VX58)
  3-O-(beta-D-galactosyl-(1->3)-beta-D-galactosyl-(1->4)-beta-D-xylosyl)-L-seryl-[protein] + UDP-alpha-D-glucuronate = 3-O-(beta-D-GlcA-(1->3)-beta-D-Gal-(1->3)-beta-D-Gal-(1->4)-beta-D-Xyl)-L-seryl-[protein] + UDP + H(+) [RHEA:24168]
Member: GDP-Man:Man2GlcNAc2-PP-dolichol alpha-1,6-mannosyltransferase (EC 2.4.1.257); GDP-Man:Man1GlcNAc2-PP-dolichol alpha-1,3-mannosyltransferase (EC 2.4.1.132). Genes: D9C73_016123 (A0A4U5V2L5)
  an alpha-D-Man-(1->3)-beta-D-Man-(1->4)-beta-D-GlcNAc-(1->4)-alpha-D-GlcNAc-diphospho-di-trans,poly-cis-dolichol + GDP-alpha-D-mannose = an alpha-D-Man-(1->3)-[alpha-D-Man-(1->6)]-beta-D-Man-(1->4)-beta-D-GlcNAc-(1->4)-alpha-D-GlcNAc-diphospho-di-trans,poly-cis-dolichol + GDP + H(+) [RHEA:29519]
  a beta-D-Man-(1->4)-beta-D-GlcNAc-(1->4)-alpha-D-GlcNAc-diphospho-di-trans,poly-cis-dolichol + GDP-alpha-D-mannose = an alpha-D-Man-(1->3)-beta-D-Man-(1->4)-beta-D-GlcNAc-(1->4)-alpha-D-GlcNAc-diphospho-di-trans,poly-cis-dolichol + GDP + H(+) [RHEA:29515]
  an alpha-D-Man-(1->6)-beta-D-Man-(1->4)-beta-D-GlcNAc-(1->4)-alpha-D-GlcNAc-diphospho-di-trans,poly-cis-dolichol + GDP-alpha-D-mannose = an alpha-D-Man-(1->3)-[alpha-D-Man-(1->6)]-beta-D-Man-(1->4)-beta-D-GlcNAc-(1->4)-alpha-D-GlcNAc-diphospho-di-trans,poly-cis-dolichol + GDP + H(+) [RHEA:79027]
  a beta-D-Man-(1->4)-beta-D-GlcNAc-(1->4)-alpha-D-GlcNAc-diphospho-di-trans,poly-cis-dolichol + GDP-alpha-D-mannose = an alpha-D-Man-(1->6)-beta-D-Man-(1->4)-beta-D-GlcNAc-(1->4)-alpha-D-GlcNAc-diphospho-di-trans,poly-cis-dolichol + GDP + H(+) [RHEA:79023]
Member: GDP-Man:Man3GlcNAc2-PP-dolichol alpha-1,2-mannosyltransferase (EC 2.4.1.131). Genes: D9C73_000389 (A0A4U5TXK6)
  an alpha-D-Man-(1->3)-[alpha-D-Man-(1->6)]-beta-D-Man-(1->4)-beta-D-GlcNAc-(1->4)-alpha-D-GlcNAc-diphospho-di-trans,poly-cis-dolichol + 2 GDP-alpha-D-mannose = an alpha-D-Man-(1->2)-alpha-D-Man-(1->2)-alpha-D-Man-(1->3)-[alpha-D-Man-(1->6)]-beta-D-Man-(1->4)-beta-D-GlcNAc-(1->4)-alpha-D-GlcNAc-diphospho-di-trans,poly-cis-dolichol + 2 GDP + 2 H(+) [RHEA:29523]
Member: dolichyl-P-Man:Man5GlcNAc2-PP-dolichol alpha-1,3-mannosyltransferase (EC 2.4.1.258). Genes: D9C73_013844 (A0A4U5V121)
  an alpha-D-Man-(1->2)-alpha-D-Man-(1->2)-alpha-D-Man-(1->3)-[alpha-D-Man-(1->6)]-beta-D-Man-(1->4)-beta-D-GlcNAc-(1->4)-alpha-D-GlcNAc-diphospho-di-trans,poly-cis-dolichol + a di-trans,poly-cis-dolichyl beta-D-mannosyl phosphate = an alpha-D-Man-(1->2)-alpha-D-Man-(1->2)-alpha-D-Man-(1->3)-[alpha-D-Man-(1->3)-alpha-D-Man-(1->6)]-beta-D-Man-(1->4)-beta-D-GlcNAc-(1->4)-alpha-D-GlcNAc-diphospho-di-trans,poly-cis-dolichol + a di-trans,poly-cis-dolichyl phosphate + H(+) [RHEA:29527]
Member: dolichyl-P-Glc:Man9GlcNAc2-PP-dolichol alpha-1,3-glucosyltransferase (EC 2.4.1.267). Genes: D9C73_008339 (A0A4U5UJ38)
  an alpha-D-Man-(1->2)-alpha-D-Man-(1->2)-alpha-D-Man-(1->3)-[alpha-D-Man-(1->2)-alpha-D-Man-(1->3)-[alpha-D-Man-(1->2)-alpha-D-Man-(1->6)]-alpha-D-Man-(1->6)]-beta-D-Man-(1->4)-beta-D-GlcNAc-(1->4)-alpha-D-GlcNAc-diphospho-di-trans,poly-cis-dolichol + a di-trans,poly-cis-dolichyl beta-D-glucosyl phosphate = an alpha-D-Glc-(1->3)-alpha-D-Man-(1->2)-alpha-D-Man-(1->2)-alpha-D-Man-(1->3)-[alpha-D-Man-(1->2)-alpha-D-Man-(1->3)-[alpha-D-Man-(1->2)-alpha-D-Man-(1->6)]-alpha-D-Man-(1->6)]-beta-D-Man-(1->4)-beta-D-GlcNAc-(1->4)-alpha-D-GlcNAc-diphospho-di-trans,poly-cis-dolichol + a di-trans,poly-cis-dolichyl phosphate + H(+) [RHEA:30635]
Member: glucosylceramide beta-1,4-galactosyltransferase (EC 2.4.1.274). Genes: D9C73_008252 (A0A4U5UJ11)
  a beta-D-glucosyl-(1<->1')-N-acylsphing-4-enine + UDP-alpha-D-galactose = a beta-D-Gal-(1->4)-beta-D-Glc-(1<->1)-Cer(d18:1(4E)) + UDP + H(+) [RHEA:31495]
Member: protein O-mannose beta-1,4-N-acetylglucosaminyltransferase (EC 2.4.1.312). Genes: D9C73_015706 (A0A4U5V318)
  3-O-(alpha-D-mannosyl)-L-threonyl-[protein] + UDP-N-acetyl-alpha-D-glucosamine = 3-O-(N-acetyl-beta-D-glucosaminyl-(1->4)-alpha-D-mannosyl)-L-threonyl-[protein] + UDP + H(+) [RHEA:37663]
Member. Genes: D9C73_026964 (A0A4U5VWI9), D9C73_027018 (A0A4U5VZE5)
  3-O-[beta-D-Xyl-(1->4)-Rib-ol-P-Rib-ol-P-3-beta-D-GalNAc-(1->3)-beta-D-GlcNAc-(1->4)-(O-6-P-alpha-D-Man)]-Thr-[protein] + UDP-alpha-D-glucuronate = 3-O-[beta-D-GlcA-(1->3)-beta-D-Xyl-(1->4)-Rib-ol-P-Rib-ol-P-3-beta-D-GalNAc-(1->3)-beta-D-GlcNAc-(1->4)-(O-6-P-alpha-D-Man)]-Thr-[protein] + UDP + H(+) [RHEA:46860]
Member: polypeptide N-acetylgalactosaminyltransferase (EC 2.4.1.41). Genes: D9C73_001422 (A0A4U5U336), D9C73_003428 (A0A4U5U571), D9C73_004033 (A0A4U5U884), D9C73_011650 (A0A4U5URN6), D9C73_017429 (A0A4U5V5Z6), D9C73_017465 (A0A4U5V670), D9C73_017428 (A0A4U5V697), D9C73_021280 (A0A4U5VGF9), D9C73_021254 (A0A4U5VHA8)
  L-threonyl-[protein] + UDP-N-acetyl-alpha-D-galactosamine = a 3-O-[N-acetyl-alpha-D-galactosaminyl]-L-threonyl-[protein] + UDP + H(+) [RHEA:52424]
  L-seryl-[protein] + UDP-N-acetyl-alpha-D-galactosamine = a 3-O-[N-acetyl-alpha-D-galactosaminyl]-L-seryl-[protein] + UDP + H(+) [RHEA:23956]
Member: ditrans,polycis-polyprenyl diphosphate synthase [(2E,6E)-farnesyl diphosphate specific] (EC 2.5.1.87). Genes: D9C73_010142 (A0A4U5ULD6), D9C73_024474 (A0A4V6AT03)
  n isopentenyl diphosphate + (2E,6E)-farnesyl diphosphate = a di-trans,poly-cis-polyprenyl diphosphate + n diphosphate [RHEA:53008]
Member: D-ribitol-5-phosphate cytidylyltransferase (EC 2.7.7.40). Genes: D9C73_016670 (A0A4U5V5K5)
  D-ribulose 5-phosphate + CTP + H(+) = CDP-D-ribulose + diphosphate [RHEA:53612]
  D-ribose 5-phosphate + CTP + H(+) = CDP-D-ribose + diphosphate [RHEA:53872]
  D-ribitol 5-phosphate + CTP + H(+) = CDP-L-ribitol + diphosphate [RHEA:12456]
Member. Genes: D9C73_009262 (A0A4U5ULC9)
  3-O-(alpha-D-mannosyl)-L-threonyl-[protein] + UDP-N-acetyl-alpha-D-glucosamine = 3-O-(N-acetyl-beta-D-glucosaminyl-(1->2)-alpha-D-mannosyl)-L-threonyl-[protein] + UDP + H(+) [RHEA:54128]
Member. Genes: D9C73_027756 (A0A4U5TTU3)
  an N-acetyl-alpha-neuraminyl-(2->3)-beta-D-galactosyl-(1->4)-N-acetyl-beta-D-glucosaminyl derivative + GDP-beta-L-fucose = an alpha-Neu5Ac-(2->3)-beta-D-Gal-(1->4)-[alpha-L-Fuc-(1->3)]-beta-D-GlcNAc derivative + GDP + H(+) [RHEA:56076]
Member: 4-galactosyl-N-acetylglucosaminide 3-alpha-L-fucosyltransferase (EC 2.4.1.152). Genes: D9C73_024925 (A0A4V6AT52)
  an N-acetyl-alpha-neuraminyl-(2->3)-beta-D-galactosyl-(1->4)-N-acetyl-beta-D-glucosaminyl derivative + GDP-beta-L-fucose = an alpha-Neu5Ac-(2->3)-beta-D-Gal-(1->4)-[alpha-L-Fuc-(1->3)]-beta-D-GlcNAc derivative + GDP + H(+) [RHEA:56076]
  a beta-D-galactosyl-(1->4)-N-acetyl-beta-D-glucosaminyl derivative + GDP-beta-L-fucose = a beta-D-galactosyl-(1->4)-[alpha-L-fucosyl-(1->3)]-N-acetyl-beta-D-glucosaminyl derivative + GDP + H(+) [RHEA:14257]
  a neolactoside nLc4Cer + GDP-beta-L-fucose = a neolactoside III(3)-alpha-Fuc-nLc4Cer + GDP + H(+) [RHEA:48376]
  an alpha-Neu5Ac-(2->3)-beta-D-Gal-(1->4)-beta-D-GlcNAc-(1->3)-beta-D-Gal-(1->4)-beta-D-GlcNAc derivative + GDP-beta-L-fucose = an alpha-Neu5Ac-(2->3)-beta-D-Gal-(1->4)-beta-D-GlcNAc-(1->3)-beta-D-Gal-(1->4)-[alpha-L-Fuc-(1->3)]-beta-D-GlcNAc derivative + GDP + H(+) [RHEA:68044]
  alpha-N-glycoloylneuraminosyl-(2->3)-beta-D-galactosyl-(1->4)-N-acetyl-beta-D-glucosaminyl-(1->3)-beta-D-galactosyl-(1->4)-N-acetyl-beta-D-glucosaminyl-(1->3)-beta-D-galactosyl-(1->4)-beta-D-glucosyl-(1<->1')-ceramide + GDP-beta-L-fucose = alpha-N-glycoloylneuraminosyl-(2->3)-beta-D-galactosyl-(1->4)-N-acetyl-beta-D-glucosaminyl-(1->3)-beta-D-galactosyl-(1->4)-[alpha-L-fucosyl-(1->3)]-N-acetyl-beta-D-glucosaminyl-(1->3)-beta-D-galactosyl-(1->4)-beta-D-glucosyl-(1<->1')-ceramide + GDP + H(+) [RHEA:48388]
  beta-D-Gal-(1->4)-beta-D-GlcNAc-(1->3)-beta-D-Gal-(1->4)-D-Glc + GDP-beta-L-fucose = beta-D-Gal-(1->4)-[alpha-L-Fuc-(1->3)]-beta-D-GlcNAc-(1->3)-beta-D-Gal-(1->4)-D-Glc + GDP + H(+) [RHEA:77187]
  an alpha-L-Fuc-(1->2)-beta-D-Gal-(1->4)-beta-D-GlcNAc derivative + GDP-beta-L-fucose = an alpha-L-Fuc-(1->2)-beta-D-Gal-(1->4)-[alpha-L-Fuc-(1->3)]-beta-D-GlcNAc derivative + GDP + H(+) [RHEA:77191]
  alpha-D-galactosyl-(1->3)-beta-D-galactosyl-(1->4)-N-acetyl-beta-D-glucosaminyl-(1->3)-beta-D-galactosyl-(1->4)-beta-D-glucosyl-(1<->1')-ceramide + GDP-beta-L-fucose = a neolactoside IV(3)-alpha-Gal,III(3)-alpha-Fuc-nLc4Cer + GDP + H(+) [RHEA:48380]
Member: 4-galactosyl-N-acetylglucosaminide 3-alpha-L-fucosyltransferase (EC 2.4.1.152). Genes: D9C73_020890 (A0A4U5VGB4)
  an N-acetyl-alpha-neuraminyl-(2->3)-beta-D-galactosyl-(1->4)-N-acetyl-beta-D-glucosaminyl derivative + GDP-beta-L-fucose = an alpha-Neu5Ac-(2->3)-beta-D-Gal-(1->4)-[alpha-L-Fuc-(1->3)]-beta-D-GlcNAc derivative + GDP + H(+) [RHEA:56076]
  a beta-D-galactosyl-(1->4)-N-acetyl-beta-D-glucosaminyl derivative + GDP-beta-L-fucose = a beta-D-galactosyl-(1->4)-[alpha-L-fucosyl-(1->3)]-N-acetyl-beta-D-glucosaminyl derivative + GDP + H(+) [RHEA:14257]
  an alpha-Neu5Ac-(2->3)-beta-D-Gal-(1->4)-beta-D-GlcNAc-(1->3)-beta-D-Gal-(1->4)-beta-D-GlcNAc derivative + GDP-beta-L-fucose = an alpha-Neu5Ac-(2->3)-beta-D-Gal-(1->4)-beta-D-GlcNAc-(1->3)-beta-D-Gal-(1->4)-[alpha-L-Fuc-(1->3)]-beta-D-GlcNAc derivative + GDP + H(+) [RHEA:68044]
  a neolactoside nLc4Cer + GDP-beta-L-fucose = a neolactoside III(3)-alpha-Fuc-nLc4Cer + GDP + H(+) [RHEA:48376]
  alpha-D-galactosyl-(1->3)-beta-D-galactosyl-(1->4)-N-acetyl-beta-D-glucosaminyl-(1->3)-beta-D-galactosyl-(1->4)-beta-D-glucosyl-(1<->1')-ceramide + GDP-beta-L-fucose = a neolactoside IV(3)-alpha-Gal,III(3)-alpha-Fuc-nLc4Cer + GDP + H(+) [RHEA:48380]
  alpha-N-glycoloylneuraminosyl-(2->3)-beta-D-galactosyl-(1->4)-N-acetyl-beta-D-glucosaminyl-(1->3)-beta-D-galactosyl-(1->4)-N-acetyl-beta-D-glucosaminyl-(1->3)-beta-D-galactosyl-(1->4)-beta-D-glucosyl-(1<->1')-ceramide + GDP-beta-L-fucose = alpha-N-glycoloylneuraminosyl-(2->3)-beta-D-galactosyl-(1->4)-N-acetyl-beta-D-glucosaminyl-(1->3)-beta-D-galactosyl-(1->4)-[alpha-L-fucosyl-(1->3)]-N-acetyl-beta-D-glucosaminyl-(1->3)-beta-D-galactosyl-(1->4)-beta-D-glucosyl-(1<->1')-ceramide + GDP + H(+) [RHEA:48388]
  an alpha-L-Fuc-(1->2)-beta-D-Gal-(1->4)-beta-D-GlcNAc derivative + GDP-beta-L-fucose = an alpha-L-Fuc-(1->2)-beta-D-Gal-(1->4)-[alpha-L-Fuc-(1->3)]-beta-D-GlcNAc derivative + GDP + H(+) [RHEA:77191]
  beta-D-Gal-(1->4)-beta-D-GlcNAc-(1->3)-beta-D-Gal-(1->4)-D-Glc + GDP-beta-L-fucose = beta-D-Gal-(1->4)-[alpha-L-Fuc-(1->3)]-beta-D-GlcNAc-(1->3)-beta-D-Gal-(1->4)-D-Glc + GDP + H(+) [RHEA:77187]
Member: 4-galactosyl-N-acetylglucosaminide 3-alpha-L-fucosyltransferase (EC 2.4.1.152). Genes: D9C73_023046 (A0A4U5VJI0)
  an N-acetyl-alpha-neuraminyl-(2->3)-beta-D-galactosyl-(1->4)-N-acetyl-beta-D-glucosaminyl derivative + GDP-beta-L-fucose = an alpha-Neu5Ac-(2->3)-beta-D-Gal-(1->4)-[alpha-L-Fuc-(1->3)]-beta-D-GlcNAc derivative + GDP + H(+) [RHEA:56076]
  a beta-D-galactosyl-(1->4)-N-acetyl-beta-D-glucosaminyl derivative + GDP-beta-L-fucose = a beta-D-galactosyl-(1->4)-[alpha-L-fucosyl-(1->3)]-N-acetyl-beta-D-glucosaminyl derivative + GDP + H(+) [RHEA:14257]
  an alpha-Neu5Ac-(2->3)-beta-D-Gal-(1->4)-beta-D-GlcNAc-(1->3)-beta-D-Gal-(1->4)-beta-D-GlcNAc derivative + GDP-beta-L-fucose = an alpha-Neu5Ac-(2->3)-beta-D-Gal-(1->4)-beta-D-GlcNAc-(1->3)-beta-D-Gal-(1->4)-[alpha-L-Fuc-(1->3)]-beta-D-GlcNAc derivative + GDP + H(+) [RHEA:68044]
  a neolactoside nLc4Cer + GDP-beta-L-fucose = a neolactoside III(3)-alpha-Fuc-nLc4Cer + GDP + H(+) [RHEA:48376]
  an alpha-L-Fuc-(1->2)-beta-D-Gal-(1->4)-beta-D-GlcNAc derivative + GDP-beta-L-fucose = an alpha-L-Fuc-(1->2)-beta-D-Gal-(1->4)-[alpha-L-Fuc-(1->3)]-beta-D-GlcNAc derivative + GDP + H(+) [RHEA:77191]
  alpha-D-galactosyl-(1->3)-beta-D-galactosyl-(1->4)-N-acetyl-beta-D-glucosaminyl-(1->3)-beta-D-galactosyl-(1->4)-beta-D-glucosyl-(1<->1')-ceramide + GDP-beta-L-fucose = a neolactoside IV(3)-alpha-Gal,III(3)-alpha-Fuc-nLc4Cer + GDP + H(+) [RHEA:48380]
  alpha-N-glycoloylneuraminosyl-(2->3)-beta-D-galactosyl-(1->4)-N-acetyl-beta-D-glucosaminyl-(1->3)-beta-D-galactosyl-(1->4)-N-acetyl-beta-D-glucosaminyl-(1->3)-beta-D-galactosyl-(1->4)-beta-D-glucosyl-(1<->1')-ceramide + GDP-beta-L-fucose = alpha-N-glycoloylneuraminosyl-(2->3)-beta-D-galactosyl-(1->4)-N-acetyl-beta-D-glucosaminyl-(1->3)-beta-D-galactosyl-(1->4)-[alpha-L-fucosyl-(1->3)]-N-acetyl-beta-D-glucosaminyl-(1->3)-beta-D-galactosyl-(1->4)-beta-D-glucosyl-(1<->1')-ceramide + GDP + H(+) [RHEA:48388]
  beta-D-Gal-(1->4)-beta-D-GlcNAc-(1->3)-beta-D-Gal-(1->4)-D-Glc + GDP-beta-L-fucose = beta-D-Gal-(1->4)-[alpha-L-Fuc-(1->3)]-beta-D-GlcNAc-(1->3)-beta-D-Gal-(1->4)-D-Glc + GDP + H(+) [RHEA:77187]
Member: 4-galactosyl-N-acetylglucosaminide 3-alpha-L-fucosyltransferase (EC 2.4.1.152). Genes: D9C73_015067 (A0A4U5V025)
  an N-acetyl-alpha-neuraminyl-(2->3)-beta-D-galactosyl-(1->4)-N-acetyl-beta-D-glucosaminyl derivative + GDP-beta-L-fucose = an alpha-Neu5Ac-(2->3)-beta-D-Gal-(1->4)-[alpha-L-Fuc-(1->3)]-beta-D-GlcNAc derivative + GDP + H(+) [RHEA:56076]
  a beta-D-galactosyl-(1->4)-N-acetyl-beta-D-glucosaminyl derivative + GDP-beta-L-fucose = a beta-D-galactosyl-(1->4)-[alpha-L-fucosyl-(1->3)]-N-acetyl-beta-D-glucosaminyl derivative + GDP + H(+) [RHEA:14257]
  an alpha-Neu5Ac-(2->3)-beta-D-Gal-(1->4)-beta-D-GlcNAc-(1->3)-beta-D-Gal-(1->4)-beta-D-GlcNAc derivative + GDP-beta-L-fucose = an alpha-Neu5Ac-(2->3)-beta-D-Gal-(1->4)-beta-D-GlcNAc-(1->3)-beta-D-Gal-(1->4)-[alpha-L-Fuc-(1->3)]-beta-D-GlcNAc derivative + GDP + H(+) [RHEA:68044]
  an alpha-Neu5Ac-(2->3)-beta-D-Gal-(1->4)-beta-D-GlcNAc6S derivative + GDP-beta-L-fucose = an alpha-Neu5Ac-(2->3)-beta-D-Gal-(1->4)-[alpha-L-Fuc-(1->3)]-beta-D-GlcNAc6S derivative + GDP + H(+) [RHEA:62004]
Member. Genes: D9C73_020927 (A0A4U5VF27), D9C73_001515 (A0A4V6AM53)
  N(4)-(alpha-D-Man-(1->2)-alpha-D-Man-(1->2)-alpha-D-Man-(1->3)-[alpha-D-Man-(1->2)-alpha-D-Man-(1->3)-[alpha-D-Man-(1->2)-alpha-D-Man-(1->6)]-alpha-D-Man-(1->6)]-beta-D-Man-(1->4)-beta-D-GlcNAc-(1->4)-beta-D-GlcNAc)-L-asparaginyl-[protein] (N-glucan mannose isomer 9A1,2,3B1,2,3) + UDP-alpha-D-glucose = N(4)-(alpha-D-Glc-(1->3)-alpha-D-Man-(1->2)-alpha-D-Man-(1->2)-alpha-D-Man-(1->3)-[alpha-D-Man-(1->2)-alpha-D-Man-(1->3)-[alpha-D-Man-(1->2)-alpha-D-Man-(1->6)]-alpha-D-Man-(1->6)]-beta-D-Man-(1->4)-beta-D-GlcNAc-(1->4)-beta-D-GlcNAc)-L-asparaginyl-[protein] + UDP + H(+) [RHEA:61304]
Member: peptide-O-fucosyltransferase (EC 2.4.1.221). Genes: D9C73_011008 (A0A4U5UQM5)
  L-seryl-[protein] + GDP-beta-L-fucose = 3-O-(alpha-L-fucosyl)-L-seryl-[protein] + GDP + H(+) [RHEA:63644]
  L-threonyl-[protein] + GDP-beta-L-fucose = 3-O-(alpha-L-fucosyl)-L-threonyl-[protein] + GDP + H(+) [RHEA:70491]
Member: peptide-O-fucosyltransferase (EC 2.4.1.221). Genes: D9C73_018625 (A0A4U5V9C5), D9C73_018605 (A0A4U5V9F0)
  L-threonyl-[protein] + GDP-beta-L-fucose = 3-O-(alpha-L-fucosyl)-L-threonyl-[protein] + GDP + H(+) [RHEA:70491]
  L-seryl-[protein] + GDP-beta-L-fucose = 3-O-(alpha-L-fucosyl)-L-seryl-[protein] + GDP + H(+) [RHEA:63644]
Member: polyprenal reductase (EC 1.3.1.94); 3-oxo-5alpha-steroid 4-dehydrogenase (NADP(+)) (EC 1.3.1.22). Genes: D9C73_009061 (A0A4U5UKV0)
  a di-trans,poly-cis-dolichal + NADP(+) = a di-trans,poly-cis-polyprenal + NADPH + H(+) [RHEA:80727]
  17beta-hydroxy-5alpha-androstan-3-one + NADP(+) = testosterone + NADPH + H(+) [RHEA:50820]
  androst-4-ene-3,17-dione + NADPH + H(+) = 5alpha-androstan-3,17-dione + NADP(+) [RHEA:50816]
  a 3-oxo-5alpha-steroid + NADP(+) = a 3-oxo-Delta(4)-steroid + NADPH + H(+) [RHEA:54384]
Member: polyprenal reductase (EC 1.3.1.94); 3-oxo-5alpha-steroid 4-dehydrogenase (NADP(+)) (EC 1.3.1.22). Genes: D9C73_009113 (A0A4U5ULA8)
  a di-trans,poly-cis-dolichal + NADP(+) = a di-trans,poly-cis-polyprenal + NADPH + H(+) [RHEA:80727]
  a 3-oxo-5alpha-steroid + NADP(+) = a 3-oxo-Delta(4)-steroid + NADPH + H(+) [RHEA:54384]
  17beta-hydroxy-5alpha-androstan-3-one + NADP(+) = testosterone + NADPH + H(+) [RHEA:50820]
  androst-4-ene-3,17-dione + NADPH + H(+) = 5alpha-androstan-3,17-dione + NADP(+) [RHEA:50816]
Other members. Genes: D9C73_027854 (A0A4U5TW77), D9C73_028146 (A0A4U5TWI2), D9C73_027808 (A0A4U5TWP8), D9C73_001766 (A0A4U5U0T0), D9C73_001382 (A0A4U5U378), D9C73_002991 (A0A4U5U424), D9C73_005443 (A0A4U5U9P7), D9C73_005961 (A0A4U5U9R1), D9C73_005579 (A0A4U5UAP5), D9C73_006044 (A0A4U5UD89), D9C73_006578 (A0A4U5UDE2), D9C73_007238 (A0A4U5UGF6), D9C73_007243 (A0A4U5UI62), D9C73_010395 (A0A4U5UKP7), D9C73_010013 (A0A4U5ULQ1), D9C73_009888 (A0A4U5UNI5), D9C73_011277 (A0A4U5UQ59), D9C73_011287 (A0A4U5UQ68), D9C73_013232 (A0A4U5US72), D9C73_013463 (A0A4U5UY75), D9C73_014778 (A0A4U5UZ67), D9C73_014753 (A0A4U5V0K7), D9C73_016120 (A0A4U5V444), D9C73_017103 (A0A4U5V546), D9C73_017501 (A0A4U5V6T5), D9C73_018101 (A0A4U5V7V0), D9C73_018092 (A0A4U5V8B6), D9C73_019173 (A0A4U5V9E1), D9C73_023362 (A0A4U5VIZ9), D9C73_023086 (A0A4U5VJE4), D9C73_023087 (A0A4U5VJF0), D9C73_023000 (A0A4U5VL36), D9C73_025140 (A0A4U5VQW6), D9C73_024898 (A0A4U5VTU8), D9C73_024958 (A0A4U5VTZ5), D9C73_027225 (A0A4U5VVV4), D9C73_005468 (A0A4V6AN40), D9C73_007210 (A0A4V6ANK2), D9C73_016511 (A0A4V6XYU6)
